Glycine cleavage in Pseudocitrobacter corydidari

Genome GCF_021172065.1 (Gammaproteobacteria); 5 of 5 orthologous groups present.

- GcvP1, Glycine cleavage system protein P (pyridoxal-binding), N-terminal domain (COG0403; EC 1.4.4.2): G163CM_RS22195 (WP_231826311.1, 957 aa)
- GcvP2, Glycine cleavage system protein P (pyridoxal-binding), C-terminal domain (COG1003; EC 1.4.4.2): G163CM_RS22195 (WP_231826311.1, 957 aa)
- GcvT, Glycine cleavage system protein T (aminomethyltransferase) (COG0404; EC 2.1.2.10): G163CM_RS22185 (WP_231826310.1, 364 aa)
- GcvH, Glycine cleavage system protein H (lipoate-binding) (COG0509): G163CM_RS22190 (WP_108475859.1, 129 aa)
- Lpd, Dihydrolipoyl dehydrogenase (COG1249; EC 1.8.1.4): G163CM_RS13930 (WP_015965895.1, 474 aa), G163CM_RS17320 (WP_149464197.1, 466 aa), G163CM_RS19160 (WP_231825989.1, 450 aa)
